# DNA damage response > DNA damage sensing and signalling > ATM pathway

Organism: Zea mays
Source: MapMan bin assignment (MapMan store resource 537)

DNA damage response > DNA damage sensing and signalling > ATM pathway > MRN damage sensor complex (4):
LOC100285133, LOC100501841, LOC103653563, Zm00001d049475

DNA damage response > DNA damage sensing and signalling > ATM pathway > DNA double-strand break transducer kinase (ATM) (1):
LOC103651852

Identifier: 14.1.1
Parent bin: DNA damage response > DNA damage sensing and signalling
Child terms with annotated genes: DNA damage response > DNA damage sensing and signalling > ATM pathway > MRN damage sensor complex (4); DNA damage response > DNA damage sensing and signalling > ATM pathway > DNA double-strand break transducer kinase (ATM) (1)
